MapMan bin: Solute transport > carrier-mediated transport > MFS superfamily > SP family > monosaccharide transporter (AZT)
Species: Marchantia polymorpha
Database: MapMan bin assignment (MapMan store resource 538)
Identifier: 24.2.2.1.4
Parent bin: Solute transport > carrier-mediated transport > MFS superfamily > SP family

Genes assigned to this bin (1):
- mapoly0053s0102
